GMP biosynthesis in Antarcticimicrobium luteum

Class: Purine metabolism. Proteins placed by automatic annotation (unreviewed entries).

Sub-pathway: GMP from XMP (L-Gln route)
Step 1 of 1: GMP synthase (glutamine-hydrolyzing) (EC 6.3.5.2). Genes: guaA (E1832_10805, A0A4R5V5V6)
  XMP + L-glutamine + ATP + H2O = GMP + L-glutamate + AMP + diphosphate + 2 H(+) [RHEA:11680]
